A KEGG organism pathway
Organism: Populus alba (white poplar) (Eukaryotes > Plants > Eudicots > Willow family)
Projected from a reference pathway through KEGG orthologs, so not all of it need apply to this organism.

Genes:
  118054238: beta-galactosidase-like [K01190; EC 3.2.1.23]
  118061245: beta-galactosidase-like [K01190; EC 3.2.1.23]
  118030527: alpha-mannosidase isoform X1 [K01191; EC 3.2.1.24]
  118041802: LOW QUALITY PROTEIN: probable alpha-mannosidase At5g13980 [K01191; EC 3.2.1.24]
  118043857: LOW QUALITY PROTEIN: alpha-mannosidase At3g26720-like [K01191; EC 3.2.1.24]
  118044609: probable alpha-mannosidase At5g13980 [K01191; EC 3.2.1.24]
  118050073: alpha-mannosidase At3g26720 isoform X1 [K01191; EC 3.2.1.24]
  118034769: alpha-L-fucosidase 1 [K01206; EC 3.2.1.51]
  118060680: alpha-L-fucosidase 1-like [K01206; EC 3.2.1.51]
  118043189: cytosolic endo-beta-N-acetylglucosaminidase 1-like [K01227; EC 3.2.1.96]
  118043190: cytosolic endo-beta-N-acetylglucosaminidase 1-like [K01227; EC 3.2.1.96]
  118031232: probable isoaspartyl peptidase/L-asparaginase 3 isoform X1 [K01444; EC 3.5.1.26]
  118031010: beta-galactosidase 17 isoform X1 [K12309; EC 3.2.1.23]
  118045646: beta-hexosaminidase 2 [K12373; EC 3.2.1.52]
  118055784: beta-hexosaminidase 3-like [K12373; EC 3.2.1.52]
  118055785: beta-hexosaminidase 3-like [K12373; EC 3.2.1.52]
  118059880: beta-hexosaminidase 1 [K12373; EC 3.2.1.52]
  118055454: alpha-L-fucosidase 2-like [K15923; EC 3.2.1.51]
  118059147: alpha-L-fucosidase 2-like [K15923; EC 3.2.1.51]
  118059149: alpha-L-fucosidase 2-like [K15923; EC 3.2.1.51]
  118031116: non-lysosomal glucosylceramidase-like isoform X1 [K17108; EC 3.2.1.45]
  118054625: non-lysosomal glucosylceramidase [K17108; EC 3.2.1.45]
  118061574: non-lysosomal glucosylceramidase-like isoform X1 [K17108; EC 3.2.1.45]
  118062313: non-lysosomal glucosylceramidase-like [K17108; EC 3.2.1.45]

Name of this pathway: Other glycan degradation - Populus alba (white poplar)
KEGG pathway palz00511
Class: Metabolism > Glycan biosynthesis and metabolism
